Organism: Holdemanella porci. Proteins placed by automatic annotation (unreviewed entries).

Sub-pathway: L-threonine from L-aspartate
Step 1 of 5: aspartate kinase (EC 2.7.2.4). Genes: FYJ55_05185 (A0A6N7VER6), FYJ55_02270 (A0A6N7VFU0)
  L-aspartate + ATP = 4-phospho-L-aspartate + ADP [RHEA:23776]
Step 2 of 5: aspartate-semialdehyde dehydrogenase (EC 1.2.1.11). Genes: asd (FYJ55_05190, A0A6N7VHB9)
  L-aspartate 4-semialdehyde + phosphate + NADP(+) = 4-phospho-L-aspartate + NADPH + H(+) [RHEA:24284]
Step 3 of 5: homoserine dehydrogenase (EC 1.1.1.3). Genes: FYJ55_05180 (A0A6N7V2C6)
  L-homoserine + NADP(+) = L-aspartate 4-semialdehyde + NADPH + H(+) [RHEA:15761]
Step 4 of 5: homoserine kinase (EC 2.7.1.39). Genes: thrB (FYJ55_05170, A0A6N7VGX8)
  L-homoserine + ATP = O-phospho-L-homoserine + ADP + H(+) [RHEA:13985]
Step 5 of 5: threonine synthase (EC 4.2.3.1). Genes: FYJ55_05175 (A0A6N7VGP1)
  O-phospho-L-homoserine + H2O = L-threonine + phosphate [RHEA:10840]

Pathway: L-threonine biosynthesis (amino-acid biosynthesis) in Holdemanella porci.
